UDP-N-acetyl-alpha-D-glucosamine biosynthesis in Mycolicibacterium flavescens

Class: Nucleotide-sugar biosynthesis. Proteins placed by automatic annotation (unreviewed entries).

Sub-pathway: UDP-N-acetyl-alpha-D-glucosamine from N-acetyl-alpha-D-glucosamine 1-phosphate
Step 1 of 1: UDP-N-acetylglucosamine diphosphorylase (EC 2.7.7.23); glucosamine-1-phosphate N-acetyltransferase (EC 2.3.1.157). Genes: glmU (BHQ18_20600, A0A1E3RED2)
  N-acetyl-alpha-D-glucosamine 1-phosphate + UTP + H(+) = UDP-N-acetyl-alpha-D-glucosamine + diphosphate [RHEA:13509]
  alpha-D-glucosamine 1-phosphate + acetyl-CoA = N-acetyl-alpha-D-glucosamine 1-phosphate + CoA + H(+) [RHEA:13725]
